Protoporphyrin-IX biosynthesis in Chlamydia abortus S26/3

Class: Porphyrin-containing compound metabolism. Proteins placed by automatic annotation (unreviewed entries).

Sub-pathway: coproporphyrinogen-III from 5-aminolevulinate
Step 1 of 4: porphobilinogen synthase (EC 4.2.1.24). Genes: hemB (CAB001, Q5L7A9)
  2 5-aminolevulinate = porphobilinogen + 2 H2O + H(+) [RHEA:24064]

Sub-pathway: protoporphyrinogen-IX from coproporphyrinogen-III (AdoMet route)
Step 1 of 1: coproporphyrinogen dehydrogenase (EC 1.3.98.3). Genes: CAB845 (Q5L509)
  coproporphyrinogen III + 2 S-adenosyl-L-methionine = protoporphyrinogen IX + 2 5'-deoxyadenosine + 2 L-methionine + 2 CO2 [RHEA:15425]
